Starch and sucrose metabolism in Anaerostipes hadrus ERR1022288
Subsystem of AGORA2 Anaerostipes hadrus ERR1022288, a genome-scale metabolic model of Anaerostipes hadrus ERR1022288, version 2.01. It holds 11 reactions and 14 genes.

1. Amylomaltase (maltotriose), EC 2.4.1.25
   Maltose + maltotriose → D-glucose + Maltotetraose  (cytosol)
   Genes: ERR1022288.contigs.RAST.CDS.2306
   MetaNetX MNXR94163

2. beta-glucosidase (methyl-alpha-D-glucoside), EC 3.2.1.21
   Water + alpha-Methyl-D-glucoside ⇌ D-glucose + methanol  (cytosol)
   Genes: ERR1022288.contigs.RAST.CDS.1653 or ERR1022288.contigs.RAST.CDS.1777
   MetaNetX MNXR94312

3. beta-glucosidase, EC 3.2.1.21
   Water + beta-Methylglucoside ⇌ D-glucose + methanol  (cytosol)
   Genes: ERR1022288.contigs.RAST.CDS.1777 or ERR1022288.contigs.RAST.CDS.1653
   MetaNetX MNXR94313

4. Amylomaltase (maltotetraose), EC 2.4.1.25
   Maltose + Maltotetraose → D-glucose + maltopentaose  (cytosol)
   Genes: ERR1022288.contigs.RAST.CDS.2306
   MetaNetX MNXR94164

5. Amylomaltase (maltopentaose), EC 2.4.1.25
   Maltose + maltopentaose → D-glucose + Maltohexaose  (cytosol)
   Genes: ERR1022288.contigs.RAST.CDS.2306
   MetaNetX MNXR94165

6. Amylomaltase (maltohexaose), EC 2.4.1.25
   Maltose + Maltohexaose → D-glucose + maltoheptaose  (cytosol)
   Genes: ERR1022288.contigs.RAST.CDS.2306
   MetaNetX MNXR94166

7. 1,4-beta-D-Glucan glucohydrolase, EC 3.2.1.21
   cellobiose + Water → 2 D-glucose  (cytosol)
   Genes: ERR1022288.contigs.RAST.CDS.1777 or ERR1022288.contigs.RAST.CDS.1653
   MetaNetX MNXR6106

8. beta-fructofuranosidase, EC 3.2.1.26
   Water + Sucrose 6-phosphate → D-Fructose + D-Glucose 6-phosphate  (cytosol)
   Genes: ERR1022288.contigs.RAST.CDS.1874 or ERR1022288.contigs.RAST.CDS.1872 or ERR1022288.contigs.RAST.CDS.303 or ERR1022288.contigs.RAST.CDS.302 or ERR1022288.contigs.RAST.CDS.1211
   MetaNetX MNXR82862

9. glycogen synthase (ADPGlc), EC 2.4.1.21
   ADP alpha-D-glucoside(2-) → ADP + Glycogen + proton  (cytosol)
   Genes: ERR1022288.contigs.RAST.CDS.1251 or ERR1022288.contigs.RAST.CDS.78
   MetaNetX MNXR80378

10. glycogen phosphorylase
   Glycogen + hydrogenphosphate → D-Glucose 1-phosphate  (cytosol)
   Genes: ERR1022288.contigs.RAST.CDS.1716 or ERR1022288.contigs.RAST.CDS.1250
   MetaNetX MNXR93939

11. maltose O-acetyltransferase, EC 2.3.1.79
   Acetyl-CoA + Maltose ⇌ Acetyl-maltose + Coenzyme A  (cytosol)
   Genes: ERR1022288.contigs.RAST.CDS.1841 or ERR1022288.contigs.RAST.CDS.1147
   MetaNetX MNXR3392